Siroheme biosynthesis in Phytopseudomonas daroniae

Class: Porphyrin-containing compound metabolism. Proteins placed by automatic annotation (unreviewed entries).

Sub-pathway: precorrin-2 from uroporphyrinogen III
Step 1 of 1: uroporphyrinogen-III C-methyltransferase (EC 2.1.1.107); precorrin-2 dehydrogenase (EC 1.3.1.76); sirohydrochlorin ferrochelatase (EC 4.99.1.4). Genes: cobA (DNK06_13580, A0A4Q9QJW6)
  uroporphyrinogen III + 2 S-adenosyl-L-methionine = precorrin-2 + 2 S-adenosyl-L-homocysteine + H(+) [RHEA:32459]
  precorrin-2 + NAD(+) = sirohydrochlorin + NADH + 2 H(+) [RHEA:15613]
  siroheme + 2 H(+) = sirohydrochlorin + Fe(2+) [RHEA:24360]

Not placed at a step:
Other members. Genes: cobA (DNK06_14940, A0A4Q9QL09)
